# Ubiquitin mediated proteolysis - Helicoverpa armigera (cotton bollworm)
KEGG pathway haw04120
Organism: Helicoverpa armigera (cotton bollworm) (Eukaryotes > Animals > Insects > Lepidoptera)
Derived from the reference map by orthology, which does not show that the pathway is active here.
Class: Genetic Information Processing > Folding, sorting and degradation

[Genes]
- 110382018: ubiquitin-conjugating enzyme E2 R [K02207; EC 2.3.2.23]
- RpL40 (110371622): ubiquitin-large subunit ribosomal protein L40e [K02927]
- 110372432: ubiquitin-ribosomal protein eS31 fusion protein [K02977]
- 135117092: ubiquitin-ribosomal protein eS31 fusion protein [K02977]
- SkpA (110372361): LOW QUALITY PROTEIN: S-phase kinase-associated protein 1 [K03094]
- 110371014: TNF receptor-associated factor 6 [K03175; EC 2.3.2.27]
- Uba1 (110383237): ubiquitin-activating enzyme E1 [K03178; EC 6.2.1.45]
- Cul1 (110373784): cullin 1 [K03347]
- shtd (110379564): anaphase-promoting complex subunit 1 [K03348]
- morula (110382931): anaphase-promoting complex subunit 2 [K03349]
- Cdc27 (110378062): cell division cycle protein 27 homolog [K03350]
- APC4 (110372281): anaphase-promoting complex subunit 4 [K03351]
- ida (110375434): anaphase-promoting complex subunit 5 isoform X2 [K03352]
- Cdc16 (110380040): cell division cycle protein 16 homolog isoform X2 [K03353]
- 110373144: cell division cycle protein 23 homolog [K03355]
- APC10 (110372313): anaphase-promoting complex subunit 10 [K03357]
- slmb (110382090): beta-TrCP [K03362]
- fzy (110370240): cell division cycle protein 20 homolog isoform X2 [K03363]
- 110378534: protein cortex [K03363]
- fzr (110381059): cell division cycle 20-like protein 1, cofactor of APC complex [K03364]
- Roc1a (110372277): RING-box protein 1A [K03868; EC 2.3.2.32]
- Cul3 (110371915): cullin-3 isoform X1 [K03869]
- Cul2 (110383316): cullin 2 [K03870]
- Vhl (110379515): von Hippel-Lindau disease tumor supressor [K03871]
- EloC (110379554): elongin-C [K03872]
- EloB (110380018): elongin-B [K03873]
- 110381241: F-box and leucine-rich repeat protein 1 (S-phase kinase-associated protein 2) [K03875]
- 110371356: E3 ubiquitin-protein ligase Siah1 [K04506; EC 2.3.2.27]
- 110374897: E3 ubiquitin-protein ligase SIAH1A [K04506; EC 2.3.2.27]
- Ubc10 (110370874): ubiquitin-conjugating enzyme E2 L3 [K04552; EC 2.3.2.23]
- 110384285: ubiquitin-conjugating enzyme E2 J2 [K04554; EC 2.3.2.23]
- Ubc4 (110378888): ubiquitin-conjugating enzyme (huntingtin interacting protein 2) [K04649; EC 2.3.2.23]
- Smurf (110375412): E3 ubiquitin-protein ligase SMURF2 [K04678; EC 2.3.2.26]
- Su(var)2-10 (110371232): E3 SUMO-protein ligase PIAS3 isoform X1 [K04706; EC 2.3.2.-]
- Cbl (110381365): E3 ubiquitin-protein ligase CBL-B-B isoform X1 [K04707; EC 2.3.2.27]
- Su(dx) (110375445): E3 ubiquitin-protein ligase Su(dx) [K05633; EC 2.3.2.26]
- 110372415: E3 ubiquitin-protein ligase Mdm2 isoform X3 [K06643; EC 2.3.2.27]
- 135117160: E3 ubiquitin-protein ligase Mdm2-like [K06643; EC 2.3.2.27]
- vih (110376661): ubiquitin-conjugating enzyme E2 C [K06688; EC 2.3.2.23]
- eff (110378160): ubiquitin-conjugating enzyme E2-17 kDa [K06689; EC 2.3.2.23]
- STUB1 (110376600): E3 ubiquitin-protein ligase CHIP [K09561; EC 2.3.2.27]
- 110382199: E3 ubiquitin-protein ligase RFWD2 [K10143; EC 2.3.2.27]
- Rchy1 (110380928): RING finger and CHY zinc finger domain-containing protein 1 [K10144; EC 2.3.2.27]
- ago (110378181): F-box/WD repeat-containing protein 7 isoform X1 [K10260]
- Keap1 (110380553): kelch-like protein 19 [K10456]
- abo (110384317): de-etiolated-1 [K10571]
- Ubc6 (110377260): ubiquitin-conjugating enzyme E2-17 kDa [K10573; EC 2.3.2.23]
- 110370829: ubiquitin-conjugating enzyme E2 G1 [K10575; EC 2.3.2.23]
- UbcE2H (110372662): ubiquitin-conjugating enzyme E2 H [K10576; EC 2.3.2.23]
- lwr (110374730): ubiquitin-conjugating enzyme E2 I [K10577]
- 110376442: ubiquitin-conjugating enzyme E2 J1 [K10578; EC 2.3.2.23]
- UbcE2M (110381890): ubiquitin-conjugating enzyme E2 M [K10579; EC 2.3.2.34]
- Ubc13 (110377527): ubiquitin-conjugating enzyme E2 N [K10580; EC 2.3.2.23]
- 110383466: ubiquitin-conjugating enzyme E2 S [K10583; EC 2.3.2.23]
- Bruce (110379539): baculoviral IAP repeat-containing protein 6 [K10586; EC 2.3.2.23]
- Ube3a (110378348): ubiquitin-protein ligase E3 A [K10587; EC 2.3.2.26]
- 110369698: ubiquitin-protein ligase E3 B [K10588; EC 2.3.2.26]
- 110377766: ubiquitin-protein ligase E3 C [K10589; EC 2.3.2.26]
- ctrip (110369914): E3 ubiquitin-protein ligase TRIP12 [K10590; EC 2.3.2.26]
- Nedd4 (110379957): E3 ubiquitin-protein ligase Nedd-4 isoform X1 [K10591; EC 2.3.2.26]
- hyd (110384044): E3 ubiquitin-protein ligase EDD1 [K10593; EC 2.3.2.26]
- HERC2 (110374456): probable E3 ubiquitin-protein ligase HERC2 [K10595; EC 2.3.2.26]
- Ube4A (110375877): ubiquitin conjugation factor E4 A [K10596; EC 2.3.2.27]
- Ube4B (110375781): ubiquitin conjugation factor E4 B [K10597; EC 2.3.2.27]
- 110372737: peptidyl-prolyl cis-trans isomerase-like 2 [K10598; EC 5.2.1.8]
- Prp19 (135117337): pre-mRNA-processing factor 19 [K10599; EC 2.3.2.27]
- sip3 (110373483): E3 ubiquitin-protein ligase synoviolin [K10601; EC 2.3.2.27]
- 110376133: breast cancer type 1 susceptibility protein homolog isoform X1 [K10605; EC 2.3.2.27]
- 110370100: uncharacterized protein LOC110370100 [K10606; EC 2.3.2.27]
- Fancl (135117603): E3 ubiquitin-protein ligase Fancl [K10606; EC 2.3.2.27]
- 110378720: tripartite motif-containing protein 37 [K10608; EC 2.3.2.27]
- Cul4 (110372899): cullin-4A [K10609]
- pic (110372494): DNA damage-binding protein 1 [K10610]
- Roc2 (110374121): RING-box protein 2 [K10611]
- Cul5 (110370324): cullin-5 [K10612]
- Herc4 (110374073): E3 ubiquitin-protein ligase HERC4 [K10615; EC 2.3.2.26]
- Aos1 (110383691): ubiquitin-like 1-activating enzyme E1 A [K10684; EC 6.2.1.45]
- Uba2 (110371990): ubiquitin-like 1-activating enzyme E1 B [K10685; EC 6.2.1.45]
- Uba3 (110374907): NEDD8-activating enzyme E1 [K10686; EC 6.2.1.64]
- 110380722: ubiquitin-conjugating enzyme E2 F [K10687; EC 2.3.2.34]
- 110375582: ubiquitin-conjugating enzyme E2 W [K10688; EC 2.3.2.23, 2.3.2.25]
- 110381204: anaphase-promoting complex subunit 13 [K12456]
- Diap2 (110383246): baculoviral IAP repeat-containing protein 3 [K16060]
- Iap (110380098): baculoviral IAP repeat-containing protein 3 isoform X1 [K16061]
- 110372702: ubiquitin-conjugating enzyme E2 E [K20217; EC 2.3.2.23]
- 110382807: anaphase-promoting complex subunit 15B [K25228]
